Nitrate reduction (assimilation) in Sulfuriferula nivalis

Class: Nitrogen metabolism. Proteins placed by automatic annotation (unreviewed entries).

Other members. Genes: SFSGTM_02980 (A0A809SG38)
